A KEGG organism pathway
Organism: Pseudolactococcus raffinolactis (Prokaryotes > Bacteria > Bacilli > Pseudolactococcus)
Genes are placed on KEGG's reference pathway by orthology. The organism may not use every step.

[Reaction sequence 1]
1) L-Aspartate => Iminoaspartate. L-Aspartate + Oxygen <=> Iminoaspartate + Hydrogen peroxide (R00481, EC 1.4.3.16). Catalysed by L-aspartate oxidase: nadB (CMV25_00165).
2) Iminoaspartate => Quinolinate. Quinolinate + 2 H2O + Orthophosphate <=> Iminoaspartate + Glycerone phosphate (R04292, EC 2.5.1.72). Catalysed by quinolinate synthase: CMV25_00155.
3) Quinolinate => Nicotinate D-ribonucleotide. Nicotinate D-ribonucleotide + Diphosphate + CO2 <=> Quinolinate + 5-Phospho-alpha-D-ribose 1-diphosphate (R03348, EC 2.4.2.19). Catalysed by nicotinate-nucleotide pyrophosphorylase (carboxylating): CMV25_00160.
4) Nicotinate D-ribonucleotide <=> Deamino-NAD+. ATP + Nicotinate D-ribonucleotide <=> Diphosphate + Deamino-NAD+ (R03005, EC 2.7.7.1, 2.7.7.18). Catalysed by nicotinate-nucleotide adenylyltransferase: nadD (CMV25_03750), CMV25_04680; HTH-type transcriptional regulator, transcriptional repressor of NAD biosynthesis genes: CMV25_07080.
5) Deamino-NAD+ => NAD+. ATP + Deamino-NAD+ + Ammonia <=> AMP + Diphosphate + NAD+ (R00189, EC 6.3.1.5). Catalysed by NAD+ synthase: CMV25_03755.

[Further reactions]
* Nicotinate D-ribonucleotide <=> Nicotinate. Nicotinate D-ribonucleotide + Diphosphate + ADP + Orthophosphate <=> Nicotinate + 5-Phospho-alpha-D-ribose 1-diphosphate + ATP + H2O + H+ (R01724, EC 6.3.4.21). Catalysed by nicotinate phosphoribosyltransferase: CMV25_03760.
* Nicotinate D-ribonucleoside <=> Nicotinate. Nicotinate D-ribonucleoside + Orthophosphate <=> Nicotinate + alpha-D-Ribose 1-phosphate + H+ (R02295, EC 2.4.2.1). Catalysed by purine-nucleoside phosphorylase: CMV25_00465; purine-nucleoside phosphorylase: deoD (CMV25_00460).
* Nicotinamide D-ribonucleotide <=> NAD+. ATP + Nicotinamide D-ribonucleotide <=> Diphosphate + NAD+ (R00137, EC 2.7.7.1, 2.7.7.18). Catalysed by nicotinate-nucleotide adenylyltransferase: nadD, CMV25_04680; HTH-type transcriptional regulator, transcriptional repressor of NAD biosynthesis genes: CMV25_07080.
* NAD+ => NADP+. ATP + NAD+ <=> ADP + NADP+ (R00104, EC 2.7.1.23). Catalysed by NAD+ kinase: CMV25_02515.
* Nicotinamide-beta-riboside <=> Nicotinamide. Nicotinamide-beta-riboside + Orthophosphate <=> Nicotinamide + alpha-D-Ribose 1-phosphate (R02294, EC 2.4.2.1). Catalysed by purine-nucleoside phosphorylase: CMV25_00465; purine-nucleoside phosphorylase: deoD.
* Nicotinamide-beta-riboside => Nicotinamide D-ribonucleotide. ATP + Nicotinamide-beta-riboside <=> ADP + Nicotinamide D-ribonucleotide (R02324, EC 2.7.1.22). Catalysed by HTH-type transcriptional regulator, transcriptional repressor of NAD biosynthesis genes: CMV25_07080.

This pathway is Nicotinate and nicotinamide metabolism - Pseudolactococcus raffinolactis.
KEGG pathway lrn00760
Class: Metabolism > Metabolism of cofactors and vitamins

[Modules complete in this genome]
* NAD biosynthesis, aspartate => quinolinate => NAD (M00115)
